Pyruvate oxidation in Vibrio parahaemolyticus RIMD 2210633 RIMD 2210633 sub RIMD 2210633

Genome GCF_000196095.1 (Gammaproteobacteria); 5 of 10 orthologous groups present.

- AcoB, Pyruvate/2-oxoglutarate/acetoin dehydrogenase complex, dehydrogenase (E1) component, beta subunit (COG0022; EC 1.2.4.1): VP_RS18300 (WP_005455773.1, 327 aa)
  N(6)-[(R)-lipoyl]-L-lysyl-[protein] + pyruvate + H(+) = N(6)-[(R)-S(8)-acetyldihydrolipoyl]-L-lysyl-[protein] + CO2
- AceF, Pyruvate/2-oxoglutarate dehydrogenase complex, dihydrolipoamide acyltransferase (E2) component (COG0508; EC 2.3.1.12): VP_RS04135 (WP_005455502.1, 401 aa), VP_RS12210 (WP_005462571.1, 627 aa), VP_RS18295 (WP_005483389.1, 384 aa)
  N(6)-[(R)-dihydrolipoyl]-L-lysyl-[protein] + acetyl-CoA = N(6)-[(R)-S(8)-acetyldihydrolipoyl]-L-lysyl-[protein] + CoA
- AcoA, TPP-dependent pyruvate or acetoin dehydrogenase subunit alpha (COG1071; EC 1.2.4.1): VP_RS18305 (WP_005483380.1, 364 aa)
  N(6)-[(R)-lipoyl]-L-lysyl-[protein] + pyruvate + H(+) = N(6)-[(R)-S(8)-acetyldihydrolipoyl]-L-lysyl-[protein] + CO2
- PflD, Pyruvate-formate lyase (COG1882; EC 2.3.1.54): VP_RS04855 (WP_005456189.1, 758 aa), VP_RS22655 (WP_005462748.1, 807 aa)
  formate + acetyl-CoA = pyruvate + CoA
- AceE, Pyruvate dehydrogenase complex, dehydrogenase (E1) component (COG2609; EC 1.2.4.1): VP_RS12215 (WP_005462566.1, 887 aa)
  N(6)-[(R)-lipoyl]-L-lysyl-[protein] + pyruvate + H(+) = N(6)-[(R)-S(8)-acetyldihydrolipoyl]-L-lysyl-[protein] + CO2
Not found in this genome: PorA (COG0674), PorB (COG1013), PorG (COG1014), PorD (COG1144), PDC1 (COG3961)
